Glycerol degradation via glycerol kinase pathway in Hujiaoplasma nucleasis

Class: Polyol metabolism. Proteins placed by automatic annotation (unreviewed entries).

Sub-pathway: sn-glycerol 3-phosphate from glycerol
Step 1 of 1: glycerol kinase (EC 2.7.1.30). Genes: glpK (HF295_08325, A0A7L6N8K9)
  glycerol + ATP = sn-glycerol 3-phosphate + ADP + H(+) [RHEA:21644]
